Protoporphyrin-IX biosynthesis in Suicoccus acidiformans

Class: Porphyrin-containing compound metabolism. Proteins placed by automatic annotation (unreviewed entries).

Sub-pathway: 5-aminolevulinate from L-glutamyl-tRNA(Glu)
Step 1 of 2: glutamyl-tRNA reductase (EC 1.2.1.70); hydroxymethylbilane synthase (EC 2.5.1.61). Genes: hemA (CL176_08940, A0A347WM07)
  (S)-4-amino-5-oxopentanoate + tRNA(Glu) + NADP(+) = L-glutamyl-tRNA(Glu) + NADPH + H(+) [RHEA:12344]
  4 porphobilinogen + H2O = hydroxymethylbilane + 4 NH4(+) [RHEA:13185]
Step 2 of 2: glutamate-1-semialdehyde 2,1-aminomutase (EC 5.4.3.8). Genes: hemL (CL176_09015, A0A347WM22)
  (S)-4-amino-5-oxopentanoate = 5-aminolevulinate [RHEA:14265]

Sub-pathway: coproporphyrinogen-III from 5-aminolevulinate
Step 1 of 4: porphobilinogen synthase (EC 4.2.1.24). Genes: CL176_08930 (A0A347WM05)
  2 5-aminolevulinate = porphobilinogen + 2 H2O + H(+) [RHEA:24064]
